Ergothioneine biosynthesis in Mycobacterium engbaekii

Class: Amino-acid biosynthesis. Proteins placed by automatic annotation (unreviewed entries).

Member: glutamate--cysteine ligase (EC 6.3.2.2). Genes: egtA (AWC02_10415, A0A1X1TPH0)
  L-cysteine + L-glutamate + ATP = gamma-L-glutamyl-L-cysteine + ADP + phosphate + H(+) [RHEA:13285]
Member: L-histidine N(alpha)-methyltransferase (EC 2.1.1.44). Genes: egtD (AWC02_10430, A0A1X1TPG4)
  L-histidine + 3 S-adenosyl-L-methionine = hercynine + 3 S-adenosyl-L-homocysteine + 3 H(+) [RHEA:38471]
Member: gamma-glutamyl hercynylcysteine S-oxide synthase (EC 1.14.99.50). Genes: egtB (AWC02_10420, A0A1X1TPS9)
  gamma-L-glutamyl-L-cysteine + hercynine + O2 = gamma-L-glutamyl-hercynylcysteine S-oxide + H2O [RHEA:42672]
Member: gamma-glutamyl hercynylcysteine S-oxide hydrolase (EC 3.5.1.118). Genes: egtC (AWC02_10425, A0A1X1TPR8)
  gamma-L-glutamyl-hercynylcysteine S-oxide + H2O = S-(hercyn-2-yl)-L-cysteine S-oxide + L-glutamate [RHEA:42684]
Member: hercynylcysteine S-oxide lyase (EC 4.4.1.36). Genes: egtE (AWC02_10435, A0A1X1TPE7)
  S-(hercyn-2-yl)-L-cysteine S-oxide + AH2 + H(+) = ergothioneine + pyruvate + A + NH4(+) [RHEA:42688]
